Gluconeogenesis in Flavobacterium agri

Class: Carbohydrate biosynthesis. Proteins placed by automatic annotation (unreviewed entries).

Member: glucose-6-phosphate isomerase (EC 5.3.1.9). Genes: pgi (HZF10_10365, A0A7Y9C5T1)
  alpha-D-glucose 6-phosphate = beta-D-fructose 6-phosphate [RHEA:11816]
Member: triose-phosphate isomerase (EC 5.3.1.1). Genes: tpiA (HZF10_15115, A0A7Y9C897)
  D-glyceraldehyde 3-phosphate = dihydroxyacetone phosphate [RHEA:18585]
Member: phosphoenolpyruvate carboxykinase (ATP) (EC 4.1.1.49). Genes: pckA (HZF10_06795, A0A7Y9C4V3)
  oxaloacetate + ATP = phosphoenolpyruvate + ADP + CO2 [RHEA:18617]
